One subsystem of EMBL GEMs Bacillus clarkii DSM 8720, a genome-scale metabolic model of Bacillus clarkii DSM 8720: 19 reactions and 24 genes.
The model file names no subsystems; reactions are grouped by the subsystem or pathway that their identifiers have in BiGG, VMH, KEGG or MetaCyc, so a group may be only a fragment of its pathway.

- Formate [cytosol] + 3 H+ [cytosol] + Ubiquinone-8 [cytosol] → CO2 [cytosol] + Ubiquinol-8 [cytosol] + 2 H+ [extracellular space]. Formate dehydrogenase (quinone-8: 2 protons) (EC 1.2.2.1), encoded by WP_078594905.1 and WP_078596180.1 and WP_078596181.1.
- Formate [cytosol] + 3 H+ [cytosol] + Menaquinone 8 [cytosol] → CO2 [cytosol] + Menaquinol 8 [cytosol] + 2 H+ [extracellular space]. Formate Dehydrogenase (menaquinone-8: 2 protons) (EC 1.2.2.1), encoded by WP_078594905.1 and WP_078596180.1 and WP_078596181.1.
- 2 H+ [cytosol] + Ubiquinone-8 [cytosol] + Formate [periplasm] → Ubiquinol-8 [cytosol] + CO2 [periplasm] + H+ [periplasm]. Formate dehydrogenase (quinone-8) (periplasm), encoded by (WP_078594903.1 and WP_078594905.1) or (WP_078594905.1 and WP_078596181.1) or (WP_078594732.1 and WP_078596180.1 and WP_078596181.1) or (WP_078594905.1 and WP_078596180.1 and WP_078596181.1).
- 2 H+ [cytosol] + Ubiquinone-8 [cytosol] + Formate [periplasm] → CO2 [cytosol] + Ubiquinol-8 [cytosol] + H+ [periplasm]. Formate dehydrogenase (quinone-8) (periplasm) (EC 1.2.2.1), encoded by WP_078594905.1 and WP_078596180.1 and WP_078596181.1.
- 2 H+ [cytosol] + Menaquinone 8 [cytosol] + Formate [periplasm] → Menaquinol 8 [cytosol] + CO2 [periplasm] + H+ [periplasm]. Formate Dehydrogenase (menaquinone-8) (periplasm), encoded by (WP_078594903.1 and WP_078594905.1) or (WP_078594732.1 and WP_078596180.1 and WP_078596181.1) or (WP_078594905.1 and WP_078596180.1 and WP_078596181.1).
- 2 H+ [cytosol] + Menaquinone 8 [cytosol] + Formate [periplasm] → CO2 [cytosol] + Menaquinol 8 [cytosol] + H+ [periplasm]. Formate Dehydrogenase (menaquinone-8) (periplasm) (EC 1.2.2.1), encoded by WP_078594905.1 and WP_078596180.1 and WP_078596181.1.
- Ubiquinone-8 [cytosol] + D-Glucose [periplasm] + H2O [periplasm] → Ubiquinol-8 [cytosol] + D-Gluconate [periplasm] + H+ [periplasm]. Glucose dehydrogenase (ubiquinone-8 as acceptor) (periplasm), encoded by WP_078594862.1.
- L-Lactate + Ubiquinone-8 → Pyruvate + Ubiquinol-8 in the cytosol. L-Lactate dehydrogenase (ubiquinone) (EC 1.1.2.3), encoded by WP_078596152.1 and WP_078596153.1 and WP_078596154.1.
- L-Lactate + Menaquinone 8 → Menaquinol 8 + Pyruvate in the cytosol. L-Lactate dehydrogenase (menaquinone) (EC 1.1.2.3), encoded by WP_078596152.1 and WP_078596153.1 and WP_078596154.1.
- H+ + Menaquinone 8 + NADH → Menaquinol 8 + NAD+ in the cytosol. NADH dehydrogenase (menaquinone-8 & 0 protons), encoded by WP_078594964.1.
- H+ + NADPH + Ubiquinone-8 → NADP+ + Ubiquinol-8 in the cytosol. NADPH Quinone Reductase (Ubiquinone-8), encoded by WP_078592954.1 or WP_078595243.1 or WP_078595934.1 or WP_078597532.1.
- H+ + Menaquinone 8 + NADPH → Menaquinol 8 + NADP+ in the cytosol. NADPH Quinone Reductase (Menaquinone-8), encoded by WP_078592954.1 or WP_078594964.1 or WP_078595243.1.
- 2 H+ [cytosol] + Nitrate [cytosol] + Ubiquinol-8 [cytosol] → H2O [cytosol] + Nitrite [cytosol] + Ubiquinone-8 [cytosol] + 2 H+ [periplasm]. Nitrate reductase (Ubiquinol-8) (periplasm), no gene assigned.
- 5 H+ + 3 NADH + Nitrite → 2 H2O + 3 NAD+ + Ammonium in the cytosol. Nitrite Reductase (NADH) (EC 1.7.1.4), encoded by WP_078593139.1 or WP_078593588.1.
- H+ + NADPH + Ubiquinone → NADP+ + Ubiquinol in the cytosol. QRr, encoded by WP_078597532.1.
- FADH2 + Ubiquinone-8 → FAD + Ubiquinol-8 in the cytosol. Succinate dehyrdogenase, encoded by WP_078595122.1 and WP_078595123.1 and WP_078595124.1.
- H+ + NADPH + Oxidized thioredoxin → NADP+ + Reduced thioredoxin in the cytosol. Thioredoxin reductase (NADPH) (EC 1.8.1.9), encoded by WP_078593365.1 or WP_078594418.1 or WP_078594632.1 or WP_078597414.1 or WP_078598212.1.
- 2-Demethylmenaquinol 8 [cytosol] + Dimethyl sulfoxide [extracellular space] → 2-Demethylmenaquinone 8 [cytosol] + Dimethyl sulfide [extracellular space] + H2O [extracellular space]. Dimethyl sulfoxide reductase (Demethylmenaquinol 8), no gene assigned.
- 2-Demethylmenaquinone 8 + H+ + NADPH → 2-Demethylmenaquinol 8 + NADP+ in the cytosol. NADPH Quinone Reductase (2-Demethylmenaquinone-8), encoded by WP_078592954.1 or WP_078595243.1.

Subsystem: Oxidative Phosphorylation